MapMan bin: Multi-process regulation > phosphatidylinositol and inositol phosphate system > degradation > phosphatidylinositol phospholipase C (PI-PLC)
Species: Erigeron canadensis
Database: MapMan bin assignment (PLAZA 5.0)
Identifier: 27.5.2.8
Parent bin: Multi-process regulation > phosphatidylinositol and inositol phosphate system > degradation

Genes assigned to this bin (10):
ECA232G4105, ECA233G2769, ECA233G3710, ECA236G2212, ECA238G0764, ECA238G2108, ECA248G0192, ECA248G0228, ECA248G1342, ECA248G1570
